CLUH
Organism: Homo sapiens
Evidence: text mining, prediction, high-throughput screens or automatic expansion of pathway diagrams; not curated as such by hand
Identifier: O75153
Protein name: Clustered mitochondria protein homolog

Text-mined or predicted regulation:
Transcription factors without a cited paper, each regulates transcription of CLUH: CEBPA, CTCF, E2F1, EGR1, ETS1, HIF1A, PRDM14, TFAP2C [PAZAR, DoRothEA confidence D]; E2F4 [ARACNe-GTEx, PAZAR, DoRothEA confidence D]; ESR1, HNF4A [HOCOMOCO, JASPAR, PAZAR, DoRothEA confidence C]; ESR2, NR2C2 [JASPAR, ReMap, DoRothEA confidence C]; MBD2, SNAI2 [ReMap, DoRothEA confidence D]